AGORA2 Pseudomonas fragi NBRC 3458: Phenylalanine metabolism
Organism: Pseudomonas fragi NBRC 3458
15 reactions and 23 genes.
Reactions are grouped by the subsystem they have in other AGORA2 strains.

1. 3-deoxy-D-arabino-heptulosonate 7-phosphate synthetase, EC 4.1.2.15
   D-Erythrose 4-phosphate + H2O + Phosphoenolpyruvate → 2-Dehydro-3-deoxy-D-arabino-heptonate 7-phosphate + phosphate  (cytoplasm)
   Genes: unknown gene and (PFR01S_RS20865 or PFR01S_RS21655) and PFR01S_RS09495

2. 3-dehydroquinate synthase, EC 4.2.3.4
   2-Dehydro-3-deoxy-D-arabino-heptonate 7-phosphate → 3-Dehydroquinate + phosphate  (cytoplasm)
   Genes: PFR01S_RS00800

3. 3-dehydroquinate dehydratase, irreversible, EC 4.2.1.10
   3-Dehydroquinate → 3-Dehydroshikimate + H2O  (cytoplasm)
   Genes: PFR01S_RS01865

4. shikimate dehydrogenase, EC 1.1.1.25
   3-Dehydroshikimate + H+ + NADPH ⇌ NADP+ + Shikimate  (cytoplasm)
   Genes: PFR01S_RS10665 or PFR01S_RS08590 or PFR01S_RS06245

5. shikimate kinase, EC 2.7.1.71
   ATP + Shikimate → ADP + H+ + Shikimate 5-phosphate  (cytoplasm)
   Genes: PFR01S_RS00795

6. 3-phosphoshikimate 1-carboxyvinyltransferase, EC 2.5.1.19
   Phosphoenolpyruvate + Shikimate 5-phosphate ⇌ 5-O-(1-Carboxyvinyl)-3-phosphoshikimate + phosphate  (cytoplasm)
   Genes: PFR01S_RS17015

7. chorismate synthase, EC 4.2.3.5
   5-O-(1-Carboxyvinyl)-3-phosphoshikimate → chorismate + phosphate  (cytoplasm)
   Genes: PFR01S_RS13550

8. 4-hydroxy-2-oxopentanoate aldolase, EC 4.1.3.39
   4-Hydroxy-2-oxopentanoate → Acetaldehyde + Pyruvate  (cytoplasm)
   Genes: PFR01S_RS22700

9. L-arogenate:2-oxoglutarate aminotransferase, EC 2.6.1.57
   L-Arogenate + Oxaloacetate ⇌ L-aspartate + Prephenate  (cytoplasm)
   Genes: PFR01S_RS10720 or PFR01S_RS17020

10. prephenate dehydratase, EC 4.2.1.51
   H+ + Prephenate → CO2 + H2O + keto-phenylpyruvate  (cytoplasm)
   Genes: PFR01S_RS17025

11. Phenylalanine Transaminase, EC 2.6.1.1, 2.6.1.42, 2.6.1.5, 2.6.1.57, 2.6.1.58, 2.6.1.9
   2-Oxoglutarate + L-phenylalanine ⇌ L-glutamate + keto-phenylpyruvate  (cytoplasm)
   Genes: PFR01S_RS10720 or (PFR01S_RS11275 and PFR01S_RS17020) or PFR01S_RS10720

12. Phenylpyruvate:Oxygen Oxidoreductase (Hydroxylating, Decarboxylating), EC 1.13.11.27
   O2 + keto-phenylpyruvate → 2-Hydroxyphenylacetate + CO2  (cytoplasm)
   Genes: PFR01S_RS15355 or PFR01S_RS15230 or PFR01S_RS18645

13. L-Phenylalanine,tetrahydrobiopterin:oxygen oxidoreductase, EC 1.14.16.1
   O2 + L-phenylalanine + 5,6,7,8-tetrahydrobiopterin → 6,7-dihydrobiopterin + H2O + L-tyrosine  (cytoplasm)
   Genes: PFR01S_RS12990

14. L-Phenylalanine, Tetrahydrobiopterin:Oxygen Oxidoreductase (4-Hydroxylating)
   O2 + L-phenylalanine + 5,6,7,8-tetrahydrobiopterin → 4a-hydroxytetrahydrobiopterin + L-tyrosine  (cytoplasm)
   Genes: PFR01S_RS12990

15. Quinate:pyrroloquinoline-quinone 5-oxidoreductase, EC 1.1.99.25
   Pyrroloquinoline-quinone + Quinate → 3-Dehydroquinate + Reduced pyrroloquinoline-quinone  (cytoplasm)
   Genes: PFR01S_RS19080 or PFR01S_RS16560 or PFR01S_RS10105